One subsystem of AGORA2 Flavonifractor plautii ERR1022312, a genome-scale metabolic model of Flavonifractor plautii ERR1022312, version 2.01: 16 reactions and 25 genes.

- Aminoacetaldehyde + H2O + NAD+ <-> Glycine + 2 H+ + NADH in the cytosol. aldehyde dehydrogenase (aminoacetaldehyde, nad[c]) (EC 1.2.1.3), encoded by ERR1022312.contigs.RAST.CDS.2218.
- Acetaldehyde + CoA + NAD+ <-> Acetyl-CoA + H+ + NADH in the cytosol. acetaldehyde dehydrogenase (acetylating) (EC 1.2.1.10), encoded by ERR1022312.contigs.RAST.CDS.2329 or ERR1022312.contigs.RAST.CDS.2095.
- Acetyl-CoA + Carboxybiotin-carboxyl-carrier protein -> Holocarboxylase (biotin covalent bound to Lys residue of apoC) + Malonyl-CoA in the cytosol. Acetyl-CoA:carbon-dioxide ligase (ADP-forming) (EC 6.4.1.2), encoded by (ERR1022312.contigs.RAST.CDS.4650 or ERR1022312.contigs.RAST.CDS.4345) and (ERR1022312.contigs.RAST.CDS.4649 or ERR1022312.contigs.RAST.CDS.4345).
- Acetyl-CoA + phosphate <-> Acetyl phosphate + CoA in the cytosol. phosphotransacetylase (EC 2.3.1.8), encoded by ERR1022312.contigs.RAST.CDS.520.
- Acetate + ATP <-> Acetyl phosphate + ADP in the cytosol. acetate kinase (EC 2.7.2.1), encoded by ERR1022312.contigs.RAST.CDS.215.
- CO2 + NADH + Succinyl-CoA -> 2-Oxoglutarate + CoA + NAD+ in the cytosol. 2-Oxogluterate synthase (EC 1.2.4.2, 1.8.1.4, 2.3.1.61), encoded by ERR1022312.contigs.RAST.CDS.1969.
- D-Glyceraldehyde + H+ + NADH <-> Glycerol + NAD+ in the cytosol. alcohol dehydrogenase (glycerol) (EC 1.1.1.1), encoded by ERR1022312.contigs.RAST.CDS.1373 or ERR1022312.contigs.RAST.CDS.3621 or ERR1022312.contigs.RAST.CDS.2508 or ERR1022312.contigs.RAST.CDS.3309 or ERR1022312.contigs.RAST.CDS.2558 or ERR1022312.contigs.RAST.CDS.2105 or ERR1022312.contigs.RAST.CDS.2506 or ERR1022312.contigs.RAST.CDS.168.
- 2 Ferricytochrome c + L-lactate -> 2 Ferrocytochrome C + 2 H+ + Pyruvate in the cytosol. L-Lactate dehydrogenase, irreversible, encoded by ERR1022312.contigs.RAST.CDS.67.
- CoA + Pyruvate -> Acetyl-CoA + Formate in the cytosol. pyruvate formate lyase (EC 2.3.1.54), encoded by ERR1022312.contigs.RAST.CDS.525 or ERR1022312.contigs.RAST.CDS.526.
- CoA + Oxidized ferredoxin + H+ + Pyruvate -> Acetyl-CoA + CO2 + Reduced ferredoxin in the cytosol. Pyruvate-flavodoxin oxidoreductase, irreversible, encoded by ERR1022312.contigs.RAST.CDS.3681.
- L-lactate + Ubiquinone-8 -> Pyruvate + Ubiquinol-8 in the cytosol. L-Lactate dehydrogenase (ubiquinone) (EC 1.1.2.3), encoded by ERR1022312.contigs.RAST.CDS.67.
- L-lactate + Menaquinone 8 -> Menaquinol 8 + Pyruvate in the cytosol. L-Lactate dehydrogenase (menaquinone) (EC 1.1.2.3), encoded by ERR1022312.contigs.RAST.CDS.67.
- L-malate + NADP+ -> CO2 + NADPH + Pyruvate in the cytosol. Malic Enzyme (NADP) (EC 1.1.1.40), encoded by ERR1022312.contigs.RAST.CDS.4744.
- Dihydroxyacetone phosphate -> methylglyoxal + phosphate in the cytosol. Methylglyoxal Synthase (EC 4.2.3.3), encoded by ERR1022312.contigs.RAST.CDS.118.
- Reduced glutathione + methylglyoxal -> (R)-S-lactoylglutathionate(1-) in the cytosol. Lactoylglutathione Lyase (EC 4.4.1.5), encoded by ERR1022312.contigs.RAST.CDS.2350.
- H2O + (R)-S-lactoylglutathionate(1-) -> Reduced glutathione + H+ + D-lactate in the cytosol. Hydroxyacylglutathione Hydrolase (EC 3.1.2.6), encoded by ERR1022312.contigs.RAST.CDS.1674.

Genes: ERR1022312.contigs.RAST.CDS.2218, ERR1022312.contigs.RAST.CDS.2329, ERR1022312.contigs.RAST.CDS.2095, ERR1022312.contigs.RAST.CDS.4650, ERR1022312.contigs.RAST.CDS.4345, ERR1022312.contigs.RAST.CDS.4649, ERR1022312.contigs.RAST.CDS.215, ERR1022312.contigs.RAST.CDS.1969, ERR1022312.contigs.RAST.CDS.1373, ERR1022312.contigs.RAST.CDS.3621, ERR1022312.contigs.RAST.CDS.2508, ERR1022312.contigs.RAST.CDS.3309, ERR1022312.contigs.RAST.CDS.2558, ERR1022312.contigs.RAST.CDS.2105, ERR1022312.contigs.RAST.CDS.2506, ERR1022312.contigs.RAST.CDS.168, ERR1022312.contigs.RAST.CDS.1674, ERR1022312.contigs.RAST.CDS.2350, ERR1022312.contigs.RAST.CDS.67, ERR1022312.contigs.RAST.CDS.4744, ERR1022312.contigs.RAST.CDS.118, ERR1022312.contigs.RAST.CDS.525, ERR1022312.contigs.RAST.CDS.526, ERR1022312.contigs.RAST.CDS.3681, ERR1022312.contigs.RAST.CDS.520

Subsystem: Pyruvate metabolism